Purine biosynthesis in Candidatus Nitrosocosmicus oleophilus MY3

Genome GCF_000802205.1 (Nitrososphaerota); 17 of 20 orthologous groups present.

- PurF, Glutamine phosphoribosylpyrophosphate amidotransferase (COG0034; EC 2.4.2.14): NMY3_RS04135 (WP_231100235.1, 480 aa), NMY3_RS11090 (WP_196815920.1, 482 aa), NMY3_RS14065 (WP_196816447.1, 292 aa)
- PurD, Phosphoribosylamine-glycine ligase (COG0151; EC 6.3.4.13): NMY3_RS12910 (WP_196816252.1, 430 aa)
- PurN, Folate-dependent phosphoribosylglycinamide formyltransferase (COG0299; EC 2.1.2.2): NMY3_RS10310 (WP_257720026.1, 198 aa)
- PurU, Formyltetrahydrofolate hydrolase (COG0788; EC 3.5.1.10): NMY3_RS06420 (WP_196818088.1, 292 aa)
- PurL1, Phosphoribosylformylglycinamidine (FGAM) synthase, synthetase domain (COG0046; EC 6.3.5.3): NMY3_RS11085 (WP_196815919.1, 729 aa)
- PurL2, Phosphoribosylformylglycinamidine (FGAM) synthase, glutamine amidotransferase domain (COG0047; EC 6.3.5.3): NMY3_RS11080 (WP_196815918.1, 225 aa)
- PurS, Phosphoribosylformylglycinamidine (FGAM) synthase, PurS subunit (COG1828; EC 6.3.5.3): NMY3_RS10280 (WP_196815773.1, 95 aa)
- PurM, Phosphoribosylaminoimidazole (AIR) synthetase (COG0150; EC 6.3.3.1): NMY3_RS11295 (WP_196815954.1, 362 aa)
- PurK, Phosphoribosylaminoimidazole carboxylase (NCAIR synthetase) (COG0026; EC 6.3.4.18): NMY3_RS13665 (WP_231100091.1, 391 aa)
- PurE, Phosphoribosylcarboxyaminoimidazole (NCAIR) mutase (COG0041; EC 5.4.99.18): NMY3_RS13660 (WP_231100090.1, 210 aa)
- PurC, Phosphoribosylaminoimidazole-succinocarboxamide (SAICAR) synthase (COG0152; EC 6.3.2.6): NMY3_RS10055 (WP_196815737.1, 287 aa)
- PurB, Adenylosuccinate lyase (COG0015; EC 4.3.2.2): NMY3_RS03585 (WP_196817570.1, 451 aa)
- PurP, Phosphoribosylaminoimidazolecarboxamide-formate ligase (FAICAR synthetase) (COG1759; EC 6.3.4.23): NMY3_RS11780 (WP_196816041.1, 364 aa), NMY3_RS16400 (WP_231100143.1, 357 aa)
- PurA, Adenylosuccinate synthase (COG0104; EC 6.3.4.4): NMY3_RS14890 (WP_196816597.1, 336 aa)
- GuaB, IMP dehydrogenase/GMP reductase (COG0516; EC 1.1.1.205): NMY3_RS14895 (WP_257719989.1, 485 aa)
- GuaA1, GMP synthase, glutamine amidotransferase domain (COG0518; EC 6.3.5.2): NMY3_RS08310 (WP_231099958.1, 212 aa), NMY3_RS08935 (WP_196815546.1, 189 aa), NMY3_RS14825 (WP_196816584.1, 511 aa)
- GuaA2, GMP synthase, PP-ATPase domain/subunit (COG0519; EC 6.3.5.2): NMY3_RS14825 (WP_196816584.1, 511 aa)
Not found in this genome: PurT (COG0027), PurH (COG0138), PurO (COG3363)
